Organism: Candidatus Filomicrobium marinum. Proteins placed by automatic annotation (unreviewed entries).

Other members. Genes: efp (YBN1229_v1_3261, A0A0D6JIP3)

Pathway: polypeptide chain elongation (protein biosynthesis) in Candidatus Filomicrobium marinum.
